# Photosynthesis > calvin cycle > sedoheptulose-1,7-bisphosphatase

Organism: Cucumis sativus
Source: MapMan bin assignment (MapMan store resource 536)

Genes assigned to this bin (1):
- csav3_5g008880

Identifier: 1.2.8
Parent bin: Photosynthesis > calvin cycle
